One subsystem of EMBL GEMs Kozakia baliensis DSM 14400, a genome-scale metabolic model of Kozakia baliensis DSM 14400: 12 reactions and 11 genes.
The model file names no subsystems; reactions are grouped by the subsystem or pathway that their identifiers have in BiGG, VMH, KEGG or MetaCyc, so a group may be only a fragment of its pathway.

1. Acetate kinase, EC 2.7.2.15
   Acetate + ATP ⇌ Acetyl phosphate + ADP  (cytosol)
   Genes: WP_070402537.1

2. Acetyl-CoA synthetase, EC 6.2.1.1
   Acetate + ATP + CoA → Acetyl-CoA + AMP + Diphosphate  (cytosol)
   Genes: WP_070401819.1 or WP_070401953.1

3. Succinyl-CoA:acetate CoA transferase, EC 2.8.3.18
   Acetate + Succinyl-CoA ⇌ Acetyl-CoA + Succinate  (cytosol)
   Genes: WP_070402291.1

4. Aldose reductase (acetol)
   Acetol + H+ + NADPH → (S)-Propane-1,2-diol + NADP+  (cytosol)

5. (S)-Malate:(acceptor) oxidoreductase, EC 1.1.5.4
   FAD + L-Malate → FADH2 + Oxaloacetate  (cytosol)
   Genes: WP_083278316.1

6. Oxaloacetate decarboxylase, EC 4.1.1.3
   H+ + Oxaloacetate → CO2 + Pyruvate  (cytosol)
   Genes: WP_070402550.1

7. D-lactate dehydrogenase, EC 1.1.1.28
   D-Lactate + NAD+ ⇌ H+ + NADH + Pyruvate  (cytosol)
   Genes: WP_070402928.1

8. Pyruvate Oxidase (2)
   H+ + H2O + 1.5 O2 + Phosphate + Pyruvate → Acetyl phosphate + CO2 + 2 Hydrogen peroxide  (cytosol)

9. Pyruvate decarboxylase, EC 4.1.1.1
   H+ + Pyruvate → Acetaldehyde + CO2  (cytosol)
   Genes: WP_070403782.1

10. Alcohol dehydrogenase  reverse rxn  acetaldehyde   ethanol, EC 1.1.1.71
   Acetaldehyde + H+ + NADH → Ethanol + NAD+  (cytosol)
   Genes: WP_070401747.1

11. Alcohol dehydrogenase (ethanol), EC 1.1.1.71
   Ethanol + NAD+ ⇌ Acetaldehyde + H+ + NADH  (cytosol)
   Genes: WP_070401747.1 or WP_070402264.1

12. D-Lactaldehyde NAD+ oxidoreductase (glutathione-formylating)
   Reduced glutathione + D-Lactaldehyde + NAD+ ⇌ H+ + (R)-S-Lactoylglutathione + NADH  (cytosol)
   Genes: WP_070401855.1 or WP_070402264.1

Subsystem: Pyruvate metabolism